One subsystem of AGORA2 Citrobacter amalonaticus YG8, a genome-scale metabolic model of Citrobacter amalonaticus YG8, version 2.01: 34 reactions and 39 genes.

1. 5-deoxyadenosine nuclosidase
   5-Deoxyadenosine + Water -> 5-deoxyribose + Adenine  (cytosol)

2. acetylglutamate kinase, EC 2.7.2.8
   N-acetyl-L-glutamate(2-) + ATP -> N-acetyl-L-gamma-glutamyl phosphate(3-) + ADP  (cytosol)
   Genes: Citrobacter_amalonaticus_YG8__.RAST.CDS.1146

3. Trans-aconitate methyltransferase, EC 2.1.1.144
   trans-Aconitate + S-Adenosyl-L-methionine -> E-3-carboxy-2-pentenedioate 6-methyl ester + S-Adenosyl-L-homocysteine  (cytosol)
   Genes: Citrobacter_amalonaticus_YG8__.RAST.CDS.58

4. acetylornithine transaminase, EC 2.6.1.11
   N(2)-acetyl-L-ornithine + 2-Oxoglutarate <-> 2-acetamido-5-oxopentanoate + L-glutamate  (cytosol)
   Genes: Citrobacter_amalonaticus_YG8__.RAST.CDS.2052

5. glutamate 5-kinase, EC 2.7.2.11
   ATP + L-glutamate -> ADP + L-Glutamate 5-phosphate  (cytosol)
   Genes: Citrobacter_amalonaticus_YG8__.RAST.CDS.2894

6. Glutamate-5-semialdehyde dehydrogenase, reversible, EC 1.2.1.41
   L-Glutamate 5-phosphate + proton + Nicotinamide adenine dinucleotide phosphate - reduced <-> L-Glutamate 5-semialdehyde + Nicotinamide adenine dinucleotide phosphate + hydrogenphosphate  (cytosol)
   Genes: Citrobacter_amalonaticus_YG8__.RAST.CDS.2895

7. Adenosylmethionine Decarboxylase, EC 4.1.1.50
   S-Adenosyl-L-methionine + proton -> S-Adenosylmethioninamine + Carbon dioxide  (cytosol)
   Genes: Citrobacter_amalonaticus_YG8__.RAST.CDS.3308

8. allophanate hydrolase, EC 3.5.1.54
   Allophanate + Water + 3 proton -> 2 Carbon dioxide + 2 Ammonium  (cytosol)
   Genes: Citrobacter_amalonaticus_YG8__.RAST.CDS.3890 and Citrobacter_amalonaticus_YG8__.RAST.CDS.3891

9. amidase, EC 3.5.1.4
   4-Guanidinobutanamide + Water -> 4-Guanidinobutanoate + Ammonium  (cytosol)
   Genes: Citrobacter_amalonaticus_YG8__.RAST.CDS.3827 or Citrobacter_amalonaticus_YG8__.RAST.CDS.2877

10. amidase, EC 3.5.1.4
   Water + 2-Phenylacetamide -> Ammonium + phenylacetate  (cytosol)
   Genes: Citrobacter_amalonaticus_YG8__.RAST.CDS.2877 or Citrobacter_amalonaticus_YG8__.RAST.CDS.3827

11. amidase, EC 3.5.1.4
   Acetamide + Water -> Acetate + Ammonium  (cytosol)
   Genes: Citrobacter_amalonaticus_YG8__.RAST.CDS.2877 or Citrobacter_amalonaticus_YG8__.RAST.CDS.3827

12. amidase, EC 3.5.1.4
   Acrylamide + Water -> acrylate + Ammonium  (cytosol)
   Genes: Citrobacter_amalonaticus_YG8__.RAST.CDS.3827 or Citrobacter_amalonaticus_YG8__.RAST.CDS.2877

13. Arginine deiminase, EC 3.5.3.6
   L-arginine + Water -> L-citrulline + Ammonium  (cytosol)
   Genes: Citrobacter_amalonaticus_YG8__.RAST.CDS.2447

14. arginine decarboxylase, EC 4.1.1.19
   L-arginine + proton -> agmatinium(2+) + Carbon dioxide  (cytosol)
   Genes: Citrobacter_amalonaticus_YG8__.RAST.CDS.2288 or Citrobacter_amalonaticus_YG8__.RAST.CDS.3485

15. agmatinase, EC 3.5.3.11
   agmatinium(2+) + Water -> Putrescine + Urea  (cytosol)
   Genes: Citrobacter_amalonaticus_YG8__.RAST.CDS.3484

16. Putrescine Transaminase, EC 2.6.1.29
   2-Oxoglutarate + Putrescine -> 4-Aminobutanal + L-glutamate  (cytosol)
   Genes: Citrobacter_amalonaticus_YG8__.RAST.CDS.1463

17. urease, EC 3.5.1.5
   Water + 2 proton + Urea -> Carbon dioxide + 2 Ammonium  (cytosol)
   Genes: (Citrobacter_amalonaticus_YG8__.RAST.CDS.1482 and Citrobacter_amalonaticus_YG8__.RAST.CDS.1481 and Citrobacter_amalonaticus_YG8__.RAST.CDS.1483) or (Citrobacter_amalonaticus_YG8__.RAST.CDS.1484 and Citrobacter_amalonaticus_YG8__.RAST.CDS.1478 and Citrobacter_amalonaticus_YG8__.RAST.CDS.1480 and Citrobacter_amalonaticus_YG8__.RAST.CDS.1479)

18. Arginine succinyltransferase, EC 2.3.1.109
   L-arginine + Succinyl-CoA -> Coenzyme A + proton + N2-Succinyl-L-arginine  (cytosol)
   Genes: Citrobacter_amalonaticus_YG8__.RAST.CDS.283

19. Succinylarginine dihydrolase, EC 2.6.1.69
   2 Water + 2 proton + N2-Succinyl-L-arginine -> Carbon dioxide + 2 Ammonium + N2-Succinyl-L-ornithine  (cytosol)
   Genes: Citrobacter_amalonaticus_YG8__.RAST.CDS.281

20. Succinylornithine transaminase, EC 2.6.1.81
   2-Oxoglutarate + N2-Succinyl-L-ornithine -> L-glutamate + N2-Succinyl-L-glutamate 5-semialdehyde  (cytosol)
   Genes: Citrobacter_amalonaticus_YG8__.RAST.CDS.284

21. Succinylglutamic semialdehyde dehydrogenase, EC 1.2.1.71
   Water + Nicotinamide adenine dinucleotide + N2-Succinyl-L-glutamate 5-semialdehyde -> 2 proton + Nicotinamide adenine dinucleotide - reduced + N2-Succinyl-L-glutamate  (cytosol)
   Genes: Citrobacter_amalonaticus_YG8__.RAST.CDS.282

22. Succinylglutamate desuccinylase, EC 3.5.1.96
   Water + N2-Succinyl-L-glutamate -> L-glutamate + Succinate  (cytosol)
   Genes: Citrobacter_amalonaticus_YG8__.RAST.CDS.280

23. Carbamate kinase, EC 2.7.2.2
   ATP + Carbon dioxide + Ammonium <-> ADP + Carbamoyl phosphate + 2 proton  (cytosol)
   Genes: Citrobacter_amalonaticus_YG8__.RAST.CDS.3472 or Citrobacter_amalonaticus_YG8__.RAST.CDS.2446

24. L-Erythro-4-Hydroxyglutamate:2-Oxoglutarate Aminotransferase, EC 2.6.1.1
   2-Oxoglutarate + erythro-4-hydroxy-L-glutamate(1-) -> 4-hydroxy-2-oxoglutarate(2-) + L-glutamate  (cytosol)
   Genes: Citrobacter_amalonaticus_YG8__.RAST.CDS.3663 or Citrobacter_amalonaticus_YG8__.RAST.CDS.4130

25. 2-dehydro-3-deoxy-phosphogluconate aldolase, EC 4.1.2.14
   4-hydroxy-2-oxoglutarate(2-) <-> glyoxylate + Pyruvate  (cytosol)
   Genes: Citrobacter_amalonaticus_YG8__.RAST.CDS.936 and (Citrobacter_amalonaticus_YG8__.RAST.CDS.936 or Citrobacter_amalonaticus_YG8__.RAST.CDS.2421 or Citrobacter_amalonaticus_YG8__.RAST.CDS.1718)

26. methylthioadenosine nucleosidase, EC 3.2.2.16
   5-Methylthioadenosine + Water -> 5-Methylthio-D-ribose + Adenine  (cytosol)
   Genes: Citrobacter_amalonaticus_YG8__.RAST.CDS.3276 and Citrobacter_amalonaticus_YG8__.RAST.CDS.3276

27. L-ProlineNADP+ 5-oxidoreductase, EC 1.5.1.2
   Nicotinamide adenine dinucleotide phosphate + L-proline <-> 1-Pyrroline-5-carboxylate + 2 proton + Nicotinamide adenine dinucleotide phosphate - reduced  (cytosol)
   Genes: Citrobacter_amalonaticus_YG8__.RAST.CDS.3574

28. L-ProlineNAD+ 5-Oxidoreductase, EC 1.5.1.2, 1.5.99.8
   Nicotinamide adenine dinucleotide + L-proline -> 1-Pyrroline-5-carboxylate + 2 proton + Nicotinamide adenine dinucleotide - reduced  (cytosol)
   Genes: Citrobacter_amalonaticus_YG8__.RAST.CDS.3574

29. Proline Dehydrogenase, EC 1.5.-.-, 1.5.99.8
   Flavin adenine dinucleotide oxidized + L-proline -> 1-Pyrroline-5-carboxylate + Flavin adenine dinucleotide reduced + proton  (cytosol)
   Genes: Citrobacter_amalonaticus_YG8__.RAST.CDS.458

30. Proline dehydrogenase (trans-4-Hydroxy-L-proline), EC 1.5.99.8
   trans-4-hydroxy-L-proline + Flavin adenine dinucleotide oxidized <-> L-1-Pyrroline-3-hydroxy-5-carboxylate + Flavin adenine dinucleotide reduced + proton  (cytosol)
   Genes: Citrobacter_amalonaticus_YG8__.RAST.CDS.458

31. Glutathionylspermidine amidase, EC 3.5.1.78
   Glutathionylspermidine + Water -> Reduced glutathione + Spermidine  (cytosol)
   Genes: Citrobacter_amalonaticus_YG8__.RAST.CDS.1548

32. Glutathionylspermidine synthetase, EC 6.3.1.8
   ATP + Reduced glutathione + Spermidine -> ADP + Glutathionylspermidine + proton + hydrogenphosphate  (cytosol)
   Genes: Citrobacter_amalonaticus_YG8__.RAST.CDS.1548

33. Spermidine acetyltransferase, EC 2.3.1.57
   Acetyl-CoA + Spermidine -> N(1)-acetylspermidinium(2+) + Coenzyme A + proton  (cytosol)
   Genes: Citrobacter_amalonaticus_YG8__.RAST.CDS.99

34. Spermidine acetyltransferase (N8), EC 2.3.1.57, 2.6.1.29
   Acetyl-CoA + Spermidine -> Coenzyme A + proton + N(8)-acetylspermidinium(2+)  (cytosol)
   Genes: Citrobacter_amalonaticus_YG8__.RAST.CDS.99

Genes: Citrobacter_amalonaticus_YG8__.RAST.CDS.1146, Citrobacter_amalonaticus_YG8__.RAST.CDS.58, Citrobacter_amalonaticus_YG8__.RAST.CDS.2052, Citrobacter_amalonaticus_YG8__.RAST.CDS.3308, Citrobacter_amalonaticus_YG8__.RAST.CDS.3484, Citrobacter_amalonaticus_YG8__.RAST.CDS.3890, Citrobacter_amalonaticus_YG8__.RAST.CDS.3891, Citrobacter_amalonaticus_YG8__.RAST.CDS.3827, Citrobacter_amalonaticus_YG8__.RAST.CDS.2877, Citrobacter_amalonaticus_YG8__.RAST.CDS.2447, Citrobacter_amalonaticus_YG8__.RAST.CDS.2288, Citrobacter_amalonaticus_YG8__.RAST.CDS.3485, Citrobacter_amalonaticus_YG8__.RAST.CDS.283, Citrobacter_amalonaticus_YG8__.RAST.CDS.3472, Citrobacter_amalonaticus_YG8__.RAST.CDS.2446, Citrobacter_amalonaticus_YG8__.RAST.CDS.936, Citrobacter_amalonaticus_YG8__.RAST.CDS.2421, Citrobacter_amalonaticus_YG8__.RAST.CDS.1718, Citrobacter_amalonaticus_YG8__.RAST.CDS.3663, Citrobacter_amalonaticus_YG8__.RAST.CDS.4130, Citrobacter_amalonaticus_YG8__.RAST.CDS.2895, Citrobacter_amalonaticus_YG8__.RAST.CDS.2894, Citrobacter_amalonaticus_YG8__.RAST.CDS.1548, Citrobacter_amalonaticus_YG8__.RAST.CDS.3276, Citrobacter_amalonaticus_YG8__.RAST.CDS.3574, Citrobacter_amalonaticus_YG8__.RAST.CDS.458, Citrobacter_amalonaticus_YG8__.RAST.CDS.1463, Citrobacter_amalonaticus_YG8__.RAST.CDS.281, Citrobacter_amalonaticus_YG8__.RAST.CDS.280, Citrobacter_amalonaticus_YG8__.RAST.CDS.282, Citrobacter_amalonaticus_YG8__.RAST.CDS.284, Citrobacter_amalonaticus_YG8__.RAST.CDS.99, Citrobacter_amalonaticus_YG8__.RAST.CDS.1482, Citrobacter_amalonaticus_YG8__.RAST.CDS.1481, Citrobacter_amalonaticus_YG8__.RAST.CDS.1483, Citrobacter_amalonaticus_YG8__.RAST.CDS.1484, Citrobacter_amalonaticus_YG8__.RAST.CDS.1478, Citrobacter_amalonaticus_YG8__.RAST.CDS.1480, Citrobacter_amalonaticus_YG8__.RAST.CDS.1479

Subsystem: Arginine and proline metabolism